Organism: Bifidobacterium subtile. Proteins placed by automatic annotation (unreviewed entries).

Sub-pathway: UMP from uracil
Step 1 of 1: uracil phosphoribosyltransferase (EC 2.4.2.9). Genes: upp (BISU_0406, A0A087E829)
  UMP + diphosphate = 5-phospho-alpha-D-ribose 1-diphosphate + uracil [RHEA:13017]

Pathway: UMP biosynthesis via salvage pathway (pyrimidine metabolism) in Bifidobacterium subtile.
